Coenzyme F0 biosynthesis in Kitasatospora atroaurantiaca

Class: Cofactor biosynthesis. Proteins placed by automatic annotation (unreviewed entries).

Member: 5-amino-6-(D-ribitylamino)uracil--L-tyrosine 4-hydroxyphenyl transferase (EC 2.5.1.147); 7,8-didemethyl-8-hydroxy-5-deazariboflavin synthase (EC 4.3.1.32). Genes: FB465_4207 (A0A561EU23)
  5-amino-6-(D-ribitylamino)uracil + L-tyrosine + S-adenosyl-L-methionine = 5-amino-5-(4-hydroxybenzyl)-6-(D-ribitylimino)-5,6-dihydrouracil + 2-iminoacetate + 5'-deoxyadenosine + L-methionine + H(+) [RHEA:55200]
  5-amino-5-(4-hydroxybenzyl)-6-(D-ribitylimino)-5,6-dihydrouracil + S-adenosyl-L-methionine = 7,8-didemethyl-8-hydroxy-5-deazariboflavin + 5'-deoxyadenosine + L-methionine + NH4(+) + H(+) [RHEA:55204]
